Citric Acid Cycle in Bartonella rattimassiliensis 15908
Subsystem of EMBL GEMs Bartonella rattimassiliensis 15908, a genome-scale metabolic model of Bartonella rattimassiliensis 15908. It holds 9 reactions and 8 genes.
The model file names no subsystems; reactions are grouped by the subsystem or pathway that their identifiers have in BiGG, VMH, KEGG or MetaCyc, so a group may be only a fragment of its pathway.

1. Oxoglutarate dehydrogenase (dihydrolipoamide S-succinyltransferase), EC 2.3.1.61
   CoA + S Succinyldihydrolipoamide => Succinyl-CoA + Dihydrolipoamide  (cytosol)
   Genes: WP_007347244.1

2. Succinyl-CoA synthetase (ADP-forming), EC 6.2.1.5
   ATP + CoA + Succinate <=> ADP + Phosphate + Succinyl-CoA  (cytosol)
   Genes: WP_007347246.1 and WP_007347247.1

3. Fumarase, EC 4.2.1.2
   Fumarate + H2O <=> L-Malate  (cytosol)
   Genes: WP_007346382.1

4. Malate dehydrogenase, EC 1.1.1.37
   L-Malate + NAD+ <=> H+ + NADH + Oxaloacetate  (cytosol)
   Genes: WP_007347248.1

5. Citrate synthase, EC 2.3.3.3
   Acetyl-CoA + H2O + Oxaloacetate => Citrate + CoA + H+  (cytosol)
   Genes: WP_007346669.1

6. Aconitase, EC 4.2.1.3
   Citrate <=> Isocitrate  (cytosol)
   Genes: WP_007347370.1

7. Aconitase (half-reaction B, Isocitrate hydro-lyase), EC 4.2.1.3
   Cis-Aconitate + H2O <=> Isocitrate  (cytosol)
   Genes: WP_007347370.1

8. Isocitrate dehydrogenase (NADP), EC 1.1.1.42
   Isocitrate + NADP+ <=> 2-Oxoglutarate + CO2 + NADPH  (cytosol)
   Genes: WP_007346826.1

9. Aconitase (half-reaction A, Citrate hydro-lyase), EC 4.2.1.3
   Citrate <=> Cis-Aconitate + H2O  (cytosol)
   Genes: WP_007347370.1

Genes: WP_007347370.1, WP_007347244.1, WP_007346669.1, WP_007346382.1, WP_007346826.1, WP_007347248.1, WP_007347246.1, WP_007347247.1